Pathway: Lysine biosynthesis - Geobacillus thermodenitrificans
KEGG pathway gtn00300
Organism: Geobacillus thermodenitrificans (Prokaryotes > Bacteria > Bacilli > Geobacillus)
The steps and any description are KEGG's general ones. This genome's genes are matched to them by orthology.
Class: Metabolism > Amino acid metabolism

[Lysine biosynthesis, acetyl-DAP pathway, aspartate => lysine (module M00525, complete in this genome)]
Step 1: L-Aspartate => 4-Phospho-L-aspartate. ATP + L-Aspartate <=> ADP + 4-Phospho-L-aspartate (R00480, EC 2.7.2.4). Catalysed by aspartate kinase: GTNG_1130, GTNG_3114.
Step 2: 4-Phospho-L-aspartate => L-Aspartate 4-semialdehyde. L-Aspartate 4-semialdehyde + Orthophosphate + NADP+ <=> 4-Phospho-L-aspartate + NADPH + H+ (R02291, EC 1.2.1.11). Catalysed by aspartate-semialdehyde dehydrogenase: GTNG_1129.
Step 3: L-Aspartate 4-semialdehyde => (2S,4S)-4-Hydroxy-2,3,4,5-tetrahydrodipicolinate. L-Aspartate 4-semialdehyde + Pyruvate <=> (2S,4S)-4-Hydroxy-2,3,4,5-tetrahydrodipicolinate + H2O (R10147, EC 4.3.3.7). Catalysed by 4-hydroxy-tetrahydrodipicolinate synthase: hpaD (GTNG_2990), GTNG_1131.
Step 4: (2S,4S)-4-Hydroxy-2,3,4,5-tetrahydrodipicolinate => 2,3,4,5-Tetrahydrodipicolinate. 2,3,4,5-Tetrahydrodipicolinate + NAD+ + H2O <=> (2S,4S)-4-Hydroxy-2,3,4,5-tetrahydrodipicolinate + NADH + H+ (R04198, EC 1.17.1.8). Catalysed by 4-hydroxy-tetrahydrodipicolinate reductase: GTNG_2119. Alternatively: 2,3,4,5-Tetrahydrodipicolinate + NADP+ + H2O <=> (2S,4S)-4-Hydroxy-2,3,4,5-tetrahydrodipicolinate + NADPH + H+ (R04199, EC 1.17.1.8). Catalysed by 4-hydroxy-tetrahydrodipicolinate reductase: GTNG_2119.
Step 5: 2,3,4,5-Tetrahydrodipicolinate => N-Acetyl-L-2-amino-6-oxopimelate. 2,3,4,5-Tetrahydrodipicolinate + Acetyl-CoA + H2O <=> N-Acetyl-L-2-amino-6-oxopimelate + CoA (R04364, EC 2.3.1.89). Catalysed by tetrahydrodipicolinate N-acetyltransferase: GTNG_0911.
Step 6: N-Acetyl-L-2-amino-6-oxopimelate => N6-Acetyl-LL-2,6-diaminoheptanedioate. N6-Acetyl-LL-2,6-diaminoheptanedioate + 2-Oxoglutarate <=> N-Acetyl-L-2-amino-6-oxopimelate + L-Glutamate (R04467, EC 2.6.1.-). Catalysed by aminotransferase: GTNG_0897.
Step 7: N6-Acetyl-LL-2,6-diaminoheptanedioate <=> LL-2,6-Diaminoheptanedioate. N6-Acetyl-LL-2,6-diaminoheptanedioate + H2O <=> Acetate + LL-2,6-Diaminoheptanedioate (R02733, EC 3.5.1.47). Catalysed by N-acetyldiaminopimelate deacetylase: GTNG_0912.
Step 8: LL-2,6-Diaminoheptanedioate <=> meso-2,6-Diaminoheptanedioate (R02735, EC 5.1.1.7). Catalysed by diaminopimelate epimerase: GTNG_2907.
Step 9: meso-2,6-Diaminoheptanedioate => L-Lysine. meso-2,6-Diaminoheptanedioate <=> L-Lysine + CO2 (R00451, EC 4.1.1.20). Catalysed by diaminopimelate decarboxylase: GTNG_2231.

[Lysine biosynthesis, succinyl-DAP pathway, aspartate => lysine (module M00016, complete in this genome)]
Step 1: L-Aspartate => 4-Phospho-L-aspartate. Reaction R00480 (GTNG_1130, GTNG_3114), as in step 1 of module M00525.
Step 2: 4-Phospho-L-aspartate => L-Aspartate 4-semialdehyde. Reaction R02291 (GTNG_1129), as in step 2 of module M00525.
Step 3: L-Aspartate 4-semialdehyde => (2S,4S)-4-Hydroxy-2,3,4,5-tetrahydrodipicolinate. Reaction R10147 (hpaD, GTNG_1131), as in step 3 of module M00525.
Step 4: (2S,4S)-4-Hydroxy-2,3,4,5-tetrahydrodipicolinate => 2,3,4,5-Tetrahydrodipicolinate. Reaction R04198 (GTNG_2119), as in step 4 of module M00525. Alternatively: Reaction R04199 (GTNG_2119), as in step 4 of module M00525.
Step 5: 2,3,4,5-Tetrahydrodipicolinate => N-Succinyl-2-L-amino-6-oxoheptanedioate. Succinyl-CoA + 2,3,4,5-Tetrahydrodipicolinate + H2O <=> CoA + N-Succinyl-2-L-amino-6-oxoheptanedioate (R04365, EC 2.3.1.117). Catalysed by 2,3,4,5-tetrahydropyridine-2,6-dicarboxylate N-succinyltransferase: GTNG_0911.
Step 6: N-Succinyl-2-L-amino-6-oxoheptanedioate <=> N-Succinyl-LL-2,6-diaminoheptanedioate. N-Succinyl-LL-2,6-diaminoheptanedioate + 2-Oxoglutarate <=> N-Succinyl-2-L-amino-6-oxoheptanedioate + L-Glutamate (R04475, EC 2.6.1.17). Catalysed by acetylornithine/N-succinyldiaminopimelate aminotransferase: GTNG_0673.
Step 7: N-Succinyl-LL-2,6-diaminoheptanedioate => LL-2,6-Diaminoheptanedioate. N-Succinyl-LL-2,6-diaminoheptanedioate + H2O <=> Succinate + LL-2,6-Diaminoheptanedioate (R02734, EC 3.5.1.18). Catalysed by succinyl-diaminopimelate desuccinylase: GTNG_0290, GTNG_2735.
Step 8: LL-2,6-Diaminoheptanedioate <=> meso-2,6-Diaminoheptanedioate. Reaction R02735 (GTNG_2907), as in step 8 of module M00525.
Step 9: meso-2,6-Diaminoheptanedioate => L-Lysine. Reaction R00451 (GTNG_2231), as in step 9 of module M00525.

[Further reactions]
2,3,4,5-Tetrahydrodipicolinate <=> LL-2,6-Diaminoheptanedioate. LL-2,6-Diaminoheptanedioate + 2-Oxoglutarate <=> 2,3,4,5-Tetrahydrodipicolinate + L-Glutamate + H2O (R07613, EC 2.6.1.83). Catalysed by LL-diaminopimelate aminotransferase: GTNG_0347, GTNG_1674.
meso-2,6-Diaminoheptanedioate => UDP-N-acetylmuramoyl-L-alanyl-gamma-D-glutamyl-meso-2,6-diaminopimelate. ATP + UDP-N-acetylmuramoyl-L-alanyl-D-glutamate + meso-2,6-Diaminoheptanedioate <=> ADP + Orthophosphate + UDP-N-acetylmuramoyl-L-alanyl-gamma-D-glutamyl-meso-2,6-diaminopimelate (R02788, EC 6.3.2.13). Catalysed by UDP-N-acetylmuramoyl-L-alanyl-D-glutamate--2,6-diaminopimelate ligase: GTNG_0980.
UDP-N-acetylmuramoyl-L-alanyl-gamma-D-glutamyl-meso-2,6-diaminopimelate => UDP-N-acetylmuramoyl-L-alanyl-D-glutamyl-6-carboxy-L-lysyl-D-alanyl-D-alanine. ATP + UDP-N-acetylmuramoyl-L-alanyl-gamma-D-glutamyl-meso-2,6-diaminopimelate + D-Alanyl-D-alanine <=> ADP + Orthophosphate + UDP-N-acetylmuramoyl-L-alanyl-D-glutamyl-6-carboxy-L-lysyl-D-alanyl-D-alanine (R04617, EC 6.3.2.10). Catalysed by UDP-N-acetylmuramoyl-tripeptide--D-alanyl-D-alanine ligase: GTNG_0199.
L-Homoserine <=> L-Aspartate 4-semialdehyde. L-Homoserine + NAD+ <=> L-Aspartate 4-semialdehyde + NADH + H+ (R01773, EC 1.1.1.3). Catalysed by homoserine dehydrogenase: GTNG_2914, GTNG_2268.
L-Homoserine <=> L-Aspartate 4-semialdehyde. L-Homoserine + NADP+ <=> L-Aspartate 4-semialdehyde + NADPH + H+ (R01775, EC 1.1.1.3). Catalysed by homoserine dehydrogenase: GTNG_2914, GTNG_2268.

[Compounds on the reference map, across all species]
Acetyl-CoA; 2-Oxoglutarate; L-Lysine; L-Aspartate; L-Homoserine; 2-Oxoadipate; L-Aspartate 4-semialdehyde; N6-(L-1,3-Dicarboxypropyl)-L-lysine; LL-2,6-Diaminoheptanedioate; meso-2,6-Diaminoheptanedioate; L-2-Aminoadipate; (R)-2-Hydroxybutane-1,2,4-tricarboxylate; 4-Phospho-L-aspartate; L-2-Amino-6-oxoheptanedioate; 2,3,4,5-Tetrahydrodipicolinate; (Z)-But-1-ene-1,2,4-tricarboxylate; L-2-Aminoadipate 6-semialdehyde; N6-Acetyl-LL-2,6-diaminoheptanedioate; N-Succinyl-LL-2,6-diaminoheptanedioate; N-Succinyl-2-L-amino-6-oxoheptanedioate; UDP-N-acetylmuramoyl-L-alanyl-gamma-D-glutamyl-meso-2,6-diaminopimelate; UDP-N-acetylmuramoyl-L-alanyl-D-glutamyl-6-carboxy-L-lysyl-D-alanyl-D-alanine; alpha-Aminoadipoyl-S-acyl enzyme; N-Acetyl-L-2-amino-6-oxopimelate; L-2-Aminoadipate adenylate; Homoisocitrate; L-Pyrrolysine; LysW-gamma-L-alpha-aminoadipate; LysW-gamma-L-alpha-aminoadipyl 6-phosphate; LysW-gamma-L-alpha-aminoadipate 6-semialdehyde; LysW-gamma-L-lysine; (2S,4S)-4-Hydroxy-2,3,4,5-tetrahydrodipicolinate; (2R,3R)-3-Methylornithine; (2R,3R)-3-Methylornithinyl-N6-lysine; (2R,3R)-3-Methylglutamyl-5-semialdehyde-N6-lysine

[Modules complete in this genome]
Lysine biosynthesis, DAP aminotransferase pathway, aspartate => lysine (M00527)
Lysine biosynthesis, acetyl-DAP pathway, aspartate => lysine (M00525)
Lysine biosynthesis, succinyl-DAP pathway, aspartate => lysine (M00016)

[Related pathways]
Glycolysis / Gluconeogenesis; Citrate cycle (TCA cycle); Alanine, aspartate and glutamate metabolism; Glycine, serine and threonine metabolism; Lysine degradation; Peptidoglycan biosynthesis; Pyruvate metabolism
